Pyruvate metabolism in Bifidobacterium adolescentis ERR2221322
Subsystem of AGORA2 Bifidobacterium adolescentis ERR2221322, a genome-scale metabolic model of Bifidobacterium adolescentis ERR2221322, version 2.01. It holds 11 reactions and 10 genes.

reaction | equation | compartment | EC | gene rule | PMID
acetaldehyde dehydrogenase (acetylating) | Acetaldehyde + Coenzyme A + Nicotinamide adenine dinucleotide <-> Acetyl-CoA + proton + Nicotinamide adenine dinucleotide - reduced | cytosol | 1.2.1.10 | ERR2221322.contigs.RAST.CDS.1494 | -
Acetyl-CoA:carbon-dioxide ligase (ADP-forming) | Acetyl-CoA + Carboxybiotin-carboxyl-carrier protein -> Holocarboxylase (biotin covalent bound to Lys residue of apoC) + Malonyl-CoA | cytosol | 6.4.1.2 | ERR2221322.contigs.RAST.CDS.1560 and ERR2221322.contigs.RAST.CDS.1560 | -
phosphotransacetylase | Acetyl-CoA + hydrogenphosphate <-> Acetyl phosphate + Coenzyme A | cytosol | 2.3.1.8 | ERR2221322.contigs.RAST.CDS.1074 | -
acetate kinase | Acetate + ATP <-> Acetyl phosphate + ADP | cytosol | 2.7.2.1 | ERR2221322.contigs.RAST.CDS.1073 | -
2-Oxogluterate synthase | Carbon dioxide + Nicotinamide adenine dinucleotide - reduced + Succinyl-CoA -> 2-Oxoglutarate + Coenzyme A + Nicotinamide adenine dinucleotide | cytosol | 1.2.4.2, 1.8.1.4, 2.3.1.61 | ERR2221322.contigs.RAST.CDS.791 | -
alcohol dehydrogenase (glycerol) | D-Glyceraldehyde + proton + Nicotinamide adenine dinucleotide - reduced <-> Glycerol + Nicotinamide adenine dinucleotide | cytosol | 1.1.1.1 | ERR2221322.contigs.RAST.CDS.1494 or ERR2221322.contigs.RAST.CDS.502 | -
L-Lactate dehydrogenase, irreversible | 2 Ferricytochrome c + L-lactate -> 2 Ferrocytochrome C + 2 proton + Pyruvate | cytosol | - | ERR2221322.contigs.RAST.CDS.570 | -
pyruvate formate lyase | Coenzyme A + Pyruvate -> Acetyl-CoA + Formate | cytosol | 2.3.1.54 | ERR2221322.contigs.RAST.CDS.739 or ERR2221322.contigs.RAST.CDS.740 | -
L-Lactate dehydrogenase (ubiquinone) | L-lactate + Ubiquinone-8 -> Pyruvate + Ubiquinol-8 | cytosol | 1.1.2.3 | ERR2221322.contigs.RAST.CDS.570 | -
L-Lactate dehydrogenase (menaquinone) | L-lactate + Menaquinone 8 -> Menaquinol 8 + Pyruvate | cytosol | 1.1.2.3 | ERR2221322.contigs.RAST.CDS.570 | -
phosphoenolpyruvate carboxylase, reversible | proton + Oxaloacetate + hydrogenphosphate <-> Carbon dioxide + Water + Phosphoenolpyruvate | cytosol | 4.1.1.31 | ERR2221322.contigs.RAST.CDS.1820 | -